EMBL GEMs Halothermothrix orenii H 168 H 168 DSM 9562: Energy Metabolism
Organism: Halothermothrix orenii H 168 H 168 DSM 9562
6 reactions and 10 genes.
The model file names no subsystems; reactions are grouped by the subsystem or pathway that their identifiers have in BiGG, VMH, KEGG or MetaCyc, so a group may be only a fragment of its pathway.

1. Quinon:iron(III) oxidoreductase (FERIRDe)
   2 Fe3+ [extracellular space] + Ubiquinol [cytosol] => 2 Fe2+ [extracellular space] + 2 H+ [extracellular space] + Ubiquinone [cytosol]

2. NADH dehydrogenase (NADHDH)
   3 H+ [cytosol] + NADH [cytosol] + Ubiquinone [cytosol] => NAD+ [cytosol] + 2 H+ [extracellular space] + Ubiquinol [cytosol]
   Genes: WP_012635246.1 or WP_012635576.1 or WP_012635577.1 or WP_012635578.1

3. Ferredoxin NADH linked hydrogenase (HYDFDN)
   3 H+ + NADH + Ferredoxin (reduced form 4:2) => 2 H2 + NAD+ + Ferredoxin (oxidized form 4:2)  (cytosol)
   Genes: (WP_012635139.1 and WP_012635140.1 and WP_012635141.1) or (WP_012635576.1 and WP_012635577.1 and WP_012635578.1)

4. Ferredoxin NADPH linked hydrogenase (HYDFDN2r)
   2 H2 + NADP+ + Ferredoxin (oxidized form 4:2) <=> 3 H+ + NADPH + Ferredoxin (reduced form 4:2)  (cytosol)
   Genes: WP_012635576.1 and WP_012635577.1 and WP_012635578.1

5. Rubredoxin oxidoreductase (RDXR)
   NADH + 2 Rubredoxin oxidized => H+ + NAD+ + 2 Rubredoxin reduced  (cytosol)
   Genes: WP_012635199.1 and WP_015923963.1

6. Rubredoxin oxygen reductase (ROO)
   4 H+ + O2 + 4 Rubredoxin reduced => 2 H2O + 4 Rubredoxin oxidized  (cytosol)
   Genes: WP_015923963.1 and WP_015923964.1